Biotin metabolism - Myroides albus
KEGG pathway mals00780
Organism: Myroides albus (Prokaryotes > Bacteria > Bacteroidota > Myroides)
The steps and any description are KEGG's general ones. This genome's genes are matched to them by orthology.
Class: Metabolism > Metabolism of cofactors and vitamins

Biotin (vitamin H or vitamin B7) is the essential cofactor of biotin-dependent carboxylases, such as pyruvate carboxylase and acetyl-CoA carboxylase. Mammals cannot synthesize biotin, while in bacteria, fungi, and plants it is synthesized from pimelate thioester through different pathways. In E. coli and many organisms, pimelate thioester is derived from malonyl-ACP. The pathway starts with the methylation to malonyl-ACP methyl ester, followed by the fatty acid chain elongation cycle to form pimeloyl-ACP methyl ester, which is then demethylated to form pimeloyl-ACP. Pimeloyl-ACP is converted to biotin through the final four steps in the biotin bicyclic ring assembly, which are conserved among biotin-producing organisms. In B. subtilis, biotin is derived from pimeloyl-ACP formed by oxidative cleavage of long-chain acyl-ACPs. Some bacteria synthesize biotin from pimeloyl-CoA derived from pimelate. Biotin is covalently attached to biotin-dependent carboxylase by biotin protein ligase, also known as holocarboxylase synthase in mammals, to form an active holocarboxylase. After degradation of the biotinylated carboxylase into biocytin, it is further degraded by biotinidase to release free biotin, which is recycled in holocarboxylase synthesis. Biotin is catabolized by beta-oxidation of the valeric acid side chain or oxidation of sulfur in the heterocyclic ring.

Reactions:
Malonyl-[acp] methyl ester => 3-Ketoglutaryl-[acp] methyl ester. Malonyl-[acp] methyl ester + Malonyl-[acyl-carrier protein] <=> 3-Ketoglutaryl-[acp] methyl ester + CO2 + Acyl-carrier protein (R10115, EC 2.3.1.179). Catalysed by 3-oxoacyl-[acyl-carrier-protein] synthase II: fabF (NWE55_08035).
3-Ketoglutaryl-[acp] methyl ester => 3-Hydroxyglutaryl-[acp] methyl ester. 3-Ketoglutaryl-[acp] methyl ester + NADPH + H+ <=> 3-Hydroxyglutaryl-[acp] methyl ester + NADP+ (R10116, EC 1.1.1.100). Catalysed by 3-oxoacyl-[acyl-carrier protein] reductase: fabG (NWE55_15785).
Glutaryl-[acp] methyl ester => 3-Ketopimeloyl-[acp] methyl ester. Glutaryl-[acp] methyl ester + Malonyl-[acyl-carrier protein] <=> 3-Ketopimeloyl-[acp] methyl ester + CO2 + Acyl-carrier protein (R10119, EC 2.3.1.179). Catalysed by 3-oxoacyl-[acyl-carrier-protein] synthase II: fabF.
3-Ketopimeloyl-[acp] methyl ester => 3-Hydroxypimeloyl-[acp] methyl ester. 3-Ketopimeloyl-[acp] methyl ester + NADPH + H+ <=> 3-Hydroxypimeloyl-[acp] methyl ester + NADP+ (R10120, EC 1.1.1.100). Catalysed by 3-oxoacyl-[acyl-carrier protein] reductase: fabG.
Dethiobiotin => Biotin. Dethiobiotin + Sulfur donor + 2 S-Adenosyl-L-methionine + 2 e- + 2 H+ <=> Biotin + 2 L-Methionine + 2 5'-Deoxyadenosine (R01078, EC 2.8.1.6). Catalysed by biotin synthase: bioB (NWE55_13935).
Biotin => Biotinyl-5'-AMP. ATP + Biotin <=> Diphosphate + Biotinyl-5'-AMP (R01074, EC 6.3.4.15). Catalysed by BirA family transcriptional regulator, biotin operon repressor / biotin---[acetyl-CoA-carboxylase] ligase: NWE55_03080.
Biotinyl-5'-AMP => Holo-[carboxylase]. Biotinyl-5'-AMP + Apo-[carboxylase] <=> AMP + Holo-[carboxylase] (R05145, EC 6.3.4.15). Catalysed by BirA family transcriptional regulator, biotin operon repressor / biotin---[acetyl-CoA-carboxylase] ligase: NWE55_03080.
